A KEGG organism pathway
Organism: Lipotes vexillifer (Yangtze River dolphin) (Eukaryotes > Animals > Mammals > Artiodactyla)
Genes are placed on KEGG's reference pathway by orthology. The organism may not use every step.

## Interactions and regulation (reference wiring, genes placed by orthology)
- L-Glutamate is linked to GRM1/GRM5, GRM2 group (GRM2, GRM3, GRM4, GRM6, GRM7, GRM8, 103079834 [GRM7], 103084596 [GRM8], 103090583 [GRM8]), GRIN3A group (GRIN3A, GRIN3B, GRIN1, GRIN2A, GRIN2B, GRIN2C, GRIN2D), GRIA1 group (GRIA1, GRIA2, GRIA3, GRIA4), GRIK1 group (GRIK1, GRIK2, GRIK3, GRIK4, GRIK5) and SLC1A1 group (SLC1A1, SLC1A2, SLC1A3, SLC1A6, SLC1A7) (relation type not given).
- GRM1/GRM5 activates GNAQ and GNAS/103085385 [GNAS].
- GNAQ activates PLCB4 group (PLCB4, PLCB1, PLCB3, PLCB2).
- PLCB4 group is linked to PRKCA/PRKCB/PRKCG via Diacylglycerol.
- GNAS/103085385 [GNAS] activates ADCY1 group (ADCY1, ADCY2, ADCY3, ADCY5, ADCY6, ADCY7, ADCY8, ADCY9, ADCY4).
- ADCY1 group is linked to PRKACA/PRKACB via 3',5'-Cyclic AMP.
- GRM2 group activates GNB5 group (GNB5, GNAI2, GNAI3, GNAI1, GNAO1, GNB1, GNB2, GNB3, GNG3, GNG4, GNG10, GNG11, GNGT1, GNG13, GNG2, GNB4, GNG8, 103069500 [GNG5], 103075492 [GNG5], 103089724 [GNGT1]).
- GNB5 group inhibits ADCY2 group (ADCY1, ADCY2, ADCY3, ADCY5, ADCY6, ADCY7, ADCY8, ADCY9, ADCY4, GABRR3, GABRR1, GABRR2).
- Calcium cation/Sodium cation is linked to GRIN3A group (relation type not given).
- Sodium cation is linked to GRIA1 group (relation type not given).
- L-Adrenaline/L-Noradrenaline is linked to ADRA1D/ADRA1B/ADRA1A, ADRB1/ADRB2, ADRA2A/ADRA2B/ADRA2C and SLC6A2 (relation type not given).
- ADRA1D/ADRA1B/ADRA1A activates GNA11/GNAQ.
- GNA11/GNAQ activates PLCB4 group.
- ADRA2A/ADRA2B/ADRA2C activates GNB5 group.
- GNB5 group inhibits ADCY1 group.
- ADRB1/ADRB2 activates GNAS/103085385 [GNAS].
- L-Adrenaline/L-Noradrenaline is linked to SLC18A2/SLC18A1 (relation type not given).
- Sodium cation/Calcium cation is linked to GRIK1 group (relation type not given).
- L-Glutamate is linked to SLC17A6/SLC17A8/SLC17A7 (relation type not given).
- Histamine is linked to HRH1, HRH2 and HRH3 (relation type not given).
- HRH3 activates GNB5 group.
- HRH2 activates GNAS/103085385 [GNAS].
- HRH1 activates GNA11/GNAQ.
- Histamine is linked to SLC18A2/SLC18A1 (relation type not given).
- 4-Aminobutanoate is linked to GABBR2/GABBR1, GABRR3 group (GABRR3, GABRR1, GABRR2, GABRA5, GABRA1, GABRA4, GABRA6, GABRA2, GABRA3, GABRB3, GABRB2, GABRD, GABRE, GABRP, GABRQ, 103080373 [GABRB]) and SLC6A1 group (SLC6A1, SLC6A11, SLC6A12, SLC6A13) (relation type not given).
- GABBR2/GABBR1 activates GNB5 group.
- Glycine is linked to GLRA1/GLRB/GLRA3 and SLC6A5/SLC6A9 (relation type not given).
- Cl- is linked to GLRA1/GLRB/GLRA3 (relation type not given).
- 4-Aminobutanoate is linked to SLC32A1 (relation type not given).
- ATP/ADP/UTP is linked to P2RY1 group (P2RY1, P2RY2, P2RY4, P2RY6, P2RY11) (relation type not given).
- P2RY1 group activates GNA11/GNAQ.
- ATP is linked to P2RY11 (relation type not given).
- P2RY11 activates GNAS/103085385 [GNAS].
- Acetylcholine is linked to CHRM1/CHRM3/CHRM5, CHRM2/CHRM4 and CHRNA3 group (CHRNA3, CHRNA4, CHRNA7, CHRNB2, CHRNB4, CHRNA6) (relation type not given).
- CHRM2/CHRM4 activates GNB5 group.
- CHRM1/CHRM3/CHRM5 activates GNA11/GNAQ.
- Glycine is linked to SLC32A1 (relation type not given).
- ADP/UDP-glucose is linked to P2RY13/P2RY12/P2RY14 (relation type not given).
- P2RY13/P2RY12/P2RY14 activates GNB5 group.
- ATP is linked to P2RX2 group (P2RX2, P2RX1, P2RX3, P2RX4, P2RX5, P2RX6) (relation type not given).
- ATP is linked to ADORA1/ADORA3 (relation type not given).
- ADORA1/ADORA3 activates GNAS/103085385 [GNAS].
- Adenosine is linked to ADORA2A/ADORA2B (relation type not given).
- ADORA2A/ADORA2B activates GNB5 group.
- Sodium cation/Calcium cation is linked to P2RX2 group (relation type not given).
- ACHE is linked to CHAT via Choline.
- CHAT is linked to SLC18A3 via Acetylcholine.
- Sodium cation/Calcium cation is linked to CHRNA3 group (relation type not given).
- POMC activates MC3R/MC4R.
- MC3R/MC4R activates GNAS/103085385 [GNAS].
- ATP is linked to SLC17A9 (relation type not given).
- Dopamine is linked to DRD1, DRD2/DRD3/DRD4 and SLC6A3 (relation type not given).
- DRD1 activates GNAQ.
- DRD2/DRD3/DRD4 activates GNB5 group.
- GNB5 group inhibits ADCY5.
- GNAL/GNAS/103085385 [GNAS] activates ADCY5.
- ADCY5 is linked to PRKACA/PRKACB via 3',5'-Cyclic AMP.
- Dopamine is linked to SLC18A2/SLC18A1 (relation type not given).
- AGRP inhibits MC3R/MC4R.
- POMC activates OGFRL1 group (OGFRL1, OGFR, OPRD1, OPRK1, OPRL1, OPRM1).
- OGFRL1 group activates GNB5 group.
- PDYN activates OGFRL1 group.
- PENK activates OGFRL1 group.
- PNOC activates OGFRL1 group.
- TAC4/TAC1 activates TACR1.
- TACR1 activates GNA11/GNAQ.
- Serotonin is linked to HTR2A/HTR2B/HTR2C, HTR4/HTR6/HTR7, HTR1F group (HTR1F, HTR1E, HTR1B, HTR1D, HTR1A, HTR5A, 103081045 [HTR5]), HTR3B/HTR3A and SLC6A4 (relation type not given).
- HTR1F group activates GNB5 group.
- HTR4/HTR6/HTR7 activates GNAS/103085385 [GNAS].
- HTR2A/HTR2B/HTR2C activates GNA11/GNAQ.
- TAC1 activates TACR2.
- TACR2 activates GNA11/GNAQ.
- TAC3 activates TACR3.
- TACR3 activates GNA11/GNAQ.
- Sodium cation is linked to HTR3B/HTR3A (relation type not given).
- Serotonin is linked to SLC18A2/SLC18A1 (relation type not given).

## Genes
- CHAT (103087947): choline O-acetyltransferase [K00623; EC 2.3.1.6]
- ACHE (103068775): acetylcholinesterase isoform X1 [K01049; EC 3.1.1.7]
- PRKCA (103073028): protein kinase C alpha type isoform X1 [K02677; EC 2.7.11.13]
- CHRM1 (103070656): muscarinic acetylcholine receptor M1 isoform X1 [K04129]
- CHRM2 (103070593): muscarinic acetylcholine receptor M2 [K04130]
- CHRM3 (103069138): muscarinic acetylcholine receptor M3-like [K04131]
- CHRM4 (103084511): muscarinic acetylcholine receptor M4 [K04132]
- CHRM5 (103077653): muscarinic acetylcholine receptor M5 [K04133]
- ADRA1A (103084741): alpha-1A adrenergic receptor [K04135]
- ADRA1B (103083430): alpha-1B adrenergic receptor [K04136]
- ADRA1D (103073579): alpha-1D adrenergic receptor [K04137]
- ADRA2A (103085955): alpha-2A adrenergic receptor [K04138]
- ADRA2B (103090019): alpha-2B adrenergic receptor [K04139]
- ADRA2C (103074700): alpha-2C adrenergic receptor [K04140]
- ADRB1 (103082012): beta-1 adrenergic receptor [K04141]
- ADRB2 (103071524): beta-2 adrenergic receptor [K04142]
- DRD1 (103077666): D(1A) dopamine receptor [K04144]
- DRD2 (103091269): D(2) dopamine receptor isoform X1 [K04145]
- DRD3 (103075834): D(3) dopamine receptor isoform X1 [K04146]
- DRD4 (103077762): LOW QUALITY PROTEIN: D(4) dopamine receptor [K04147]
- HRH1 (103072476): histamine H1 receptor [K04149]
- HRH2 (103078220): histamine H2 receptor [K04150]
- HRH3 (103073697): LOW QUALITY PROTEIN: histamine H3 receptor [K04151]
- HTR1F (103071637): 5-hydroxytryptamine receptor 1F [K04153]
- HTR1E (103073551): 5-hydroxytryptamine receptor 1E [K04153]
- HTR1B (103079121): 5-hydroxytryptamine receptor 1B [K04153]
- HTR1D (103084333): LOW QUALITY PROTEIN: 5-hydroxytryptamine (serotonin) receptor 1D, G protein-coupled [K04153]
- HTR1A (103088403): 5-hydroxytryptamine receptor 1A [K04153]
- HTR2A (103073903): 5-hydroxytryptamine receptor 2A [K04157]
- HTR2B (103080324): 5-hydroxytryptamine receptor 2B [K04157]
- HTR2C (103082384): 5-hydroxytryptamine receptor 2C [K04157]
- HTR4 (103070680): 5-hydroxytryptamine receptor 4 isoform X1 [K04160]
- HTR5A (103078848): 5-hydroxytryptamine receptor 5A [K04161]
- 103081045: LOW QUALITY PROTEIN: 5-hydroxytryptamine receptor 5B-like [K04161]
- HTR6 (103073136): LOW QUALITY PROTEIN: 5-hydroxytryptamine receptor 6 [K04162]
- HTR7 (103075673): 5-hydroxytryptamine receptor 7 isoform X1 [K04163]
- MC3R (103079621): melanocortin receptor 3 [K04201]
- MC4R (103084384): melanocortin receptor 4 [K04202]
- OPRD1 (103083968): delta-type opioid receptor [K04213]
- OPRK1 (103070226): kappa-type opioid receptor [K04214]
- OPRM1 (103089621): mu-type opioid receptor isoform X1 [K04215]
- OPRL1 (103079141): nociceptin receptor isoform X1 [K04216]
- TACR1 (103078361): substance-P receptor [K04222]
- TACR2 (103090391): LOW QUALITY PROTEIN: substance-K receptor [K04223]
- TACR3 (103087337): neuromedin-K receptor [K04224]
- ADORA1 (103087697): adenosine receptor A1 isoform X1 [K04265]
- ADORA2A (103076694): adenosine receptor A2a [K04266]
- ADORA2B (103078017): adenosine receptor A2b [K04267]
- ADORA3 (103069983): adenosine receptor A3-like [K04268]
- P2RY2 (103089735): P2Y purinoceptor 2 [K04269]
- P2RY1 (103075329): P2Y purinoceptor 1-like [K04270]
- P2RY4 (103068968): P2Y purinoceptor 4 [K04271]
- P2RY6 (103089997): P2Y purinoceptor 6 [K04272]
- P2RY12 (103084078): LOW QUALITY PROTEIN: P2Y purinoceptor 12 [K04298]
- P2RY14 (103083254): P2Y purinoceptor 14 [K04299]
- PRKACA (103074112): cAMP-dependent protein kinase catalytic subunit alpha isoform X1 [K04345; EC 2.7.11.11]
- PRKACB (103077464): cAMP-dependent protein kinase catalytic subunit beta [K04345; EC 2.7.11.11]
- GNAO1 (103091025): guanine nucleotide-binding protein G(o) subunit alpha isoform X1 [K04534]
- GNB1 (103069235): guanine nucleotide-binding protein G(I)/G(S)/G(T) subunit beta-1 isoform X1 [K04536]
- GNB2 (103072092): guanine nucleotide-binding protein G(I)/G(S)/G(T) subunit beta-2 [K04537]
- GNB4 (103084472): guanine nucleotide-binding protein subunit beta-4 [K04538]
- GNB5 (103088923): guanine nucleotide-binding protein subunit beta-5 isoform X1 [K04539]
- GNG3 (103075748): guanine nucleotide-binding protein G(I)/G(S)/G(O) subunit gamma-3 [K04540]
- GNG4 (103082839): guanine nucleotide-binding protein G(I)/G(S)/G(O) subunit gamma-4 [K04541]
- 103069500: guanine nucleotide-binding protein G(I)/G(S)/G(O) subunit gamma-5 [K04542]
- 103075492: guanine nucleotide-binding protein G(I)/G(S)/G(O) subunit gamma-5 [K04542]
- GNG8 (103091114): guanine nucleotide-binding protein G(I)/G(S)/G(O) subunit gamma-8 [K04544]
- GNG10 (103089745): guanine nucleotide-binding protein G(I)/G(S)/G(O) subunit gamma-10 [K04545]
- GNG11 (103068686): guanine nucleotide-binding protein G(I)/G(S)/G(O) subunit gamma-11 [K04546]
- GNG13 (103077256): guanine nucleotide-binding protein G(I)/G(S)/G(O) subunit gamma-13 [K04547]
- GNGT1 (103068413): guanine nucleotide-binding protein G(T) subunit gamma-T1 [K04548]
- 103089724: guanine nucleotide-binding protein G(T) subunit gamma-T1 [K04548]
- GRM1 (103085587): metabotropic glutamate receptor 1 isoform X1 [K04603]
- GRM5 (103089884): metabotropic glutamate receptor 5 isoform X1 [K04604]
- GRM2 (103079932): metabotropic glutamate receptor 2 [K04605]
- GRM3 (103089829): metabotropic glutamate receptor 3 isoform X1 [K04606]
- GRM4 (103071494): metabotropic glutamate receptor 4 isoform X1 [K04607]
- GRM6 (103072025): metabotropic glutamate receptor 6 [K04608]
- 103079834: metabotropic glutamate receptor 7-like [K04609]
- GRM7 (103080976): metabotropic glutamate receptor 7-like isoform X1 [K04609]
- 103084596: metabotropic glutamate receptor 8-like [K04610]
- GRM8 (103086677): metabotropic glutamate receptor 8 [K04610]
- 103090583: metabotropic glutamate receptor 8-like [K04610]
- GABBR2 (103073046): gamma-aminobutyric acid type B receptor subunit 2 [K04615]
- GABBR1 (103089312): gamma-aminobutyric acid type B receptor subunit 1 [K04615]
- GNAI2 (103077308): LOW QUALITY PROTEIN: guanine nucleotide-binding protein G(i) subunit alpha-2 [K04630]
- GNAI3 (103080185): guanine nucleotide-binding protein G(k) subunit alpha [K04630]
- GNAI1 (103081367): guanine nucleotide-binding protein G(i) subunit alpha-1 isoform X1 [K04630]
- 103085385: guanine nucleotide-binding protein G(s) subunit alpha [K04632]
- GNAS (103089051): guanine nucleotide-binding protein G(s) subunit alpha isoforms XLas-like [K04632]
- GNAL (103070661): guanine nucleotide-binding protein G(olf) subunit alpha [K04633]
- GNAQ (103082420): guanine nucleotide-binding protein G(q) subunit alpha [K04634]
- GNA11 (103076924): guanine nucleotide-binding protein subunit alpha-11 [K04635]
- CHRNA3 (103090293): neuronal acetylcholine receptor subunit alpha-3 [K04805]
- CHRNA4 (103085907): neuronal acetylcholine receptor subunit alpha-4 [K04806]
- CHRNA6 (103069464): nicotinic acetylcholine receptor alpha-6 [K04808]
- CHRNA7 (103084703): neuronal acetylcholine receptor subunit alpha-7-like [K04809]
- CHRNB2 (103077541): neuronal acetylcholine receptor subunit beta-2 [K04813]
- CHRNB4 (103069815): LOW QUALITY PROTEIN: neuronal acetylcholine receptor subunit beta-4 [K04815]
- HTR3B (103071374): 5-hydroxytryptamine receptor 3 [K04819]
- HTR3A (103090471): 5-hydroxytryptamine receptor 3 [K04819]
- SLC6A1 (103072201): LOW QUALITY PROTEIN: sodium- and chloride-dependent GABA transporter 1 [K05034]
- SLC6A2 (103070925): sodium-dependent noradrenaline transporter [K05035]
- SLC6A3 (103087626): sodium-dependent dopamine transporter [K05036]
- SLC6A4 (103089339): sodium-dependent serotonin transporter [K05037]
- SLC6A5 (103068715): sodium- and chloride-dependent glycine transporter 2 [K05038]
- SLC6A9 (103087246): sodium- and chloride-dependent glycine transporter 1 isoform X1 [K05038]
- SLC6A11 (103071929): sodium- and chloride-dependent GABA transporter 3 [K05044]
- SLC6A12 (103083384): sodium- and chloride-dependent betaine transporter [K05045]
- SLC6A13 (103075248): sodium- and chloride-dependent GABA transporter 2 [K05046]
- GABRA5 (103077993): gamma-aminobutyric acid receptor subunit alpha [K05175]
- GABRA1 (103078584): gamma-aminobutyric acid receptor subunit alpha [K05175]
- GABRA4 (103078967): gamma-aminobutyric acid receptor subunit alpha [K05175]
- GABRA6 (103079058): gamma-aminobutyric acid receptor subunit alpha [K05175]
- GABRA2 (103079889): gamma-aminobutyric acid receptor subunit alpha [K05175]
- GABRA3 (103086443): gamma-aminobutyric acid receptor subunit alpha [K05175]
- GABRB3 (103070748): gamma-aminobutyric acid receptor subunit beta [K05181]
- GABRB2 (103079338): gamma-aminobutyric acid receptor subunit beta [K05181]
- 103080373: gamma-aminobutyric acid receptor subunit beta [K05181]
- GABRD (103069702): gamma-aminobutyric acid receptor subunit delta [K05184]
- GABRE (103086158): gamma-aminobutyric acid receptor subunit epsilon [K05185]
- GABRP (103070407): gamma-aminobutyric acid receptor subunit pi [K05189]
- GABRR3 (103079696): gamma-aminobutyric acid receptor subunit rho [K05190]
- GABRR1 (103085020): gamma-aminobutyric acid receptor subunit rho [K05190]
- GABRR2 (103085300): gamma-aminobutyric acid receptor subunit rho [K05190]
- GABRQ (103073736): gamma-aminobutyric acid receptor subunit theta [K05192]
- GLRA1 (103073547): glycine receptor subunit alpha-1 isoform X1 [K05193]
- GLRA3 (103090211): glycine receptor alpha-3 [K05195]
- GLRB (103077745): glycine receptor subunit beta [K05196]
- GRIA1 (103072223): glutamate receptor 1 [K05197]
- GRIA2 (103076655): glutamate receptor 2 [K05198]
- GRIA3 (103085654): glutamate receptor 3 [K05199]
- GRIA4 (103079943): glutamate receptor 4 [K05200]
- GRIK1 (103069170): glutamate receptor, ionotropic kainate 1 [K05201]
- GRIK2 (103075773): glutamate receptor, ionotropic kainate 2 [K05202]
- GRIK3 (103074493): glutamate receptor, ionotropic kainate 3 [K05203]
- GRIK4 (103084107): glutamate receptor, ionotropic kainate 4 [K05204]
- GRIK5 (103069384): glutamate receptor, ionotropic kainate 5 [K05205]
- GRIN1 (103085162): glutamate receptor ionotropic, NMDA 1 isoform X1 [K05208]
- GRIN2A (103091670): glutamate receptor ionotropic, NMDA 2A [K05209]
- GRIN2B (103082207): glutamate receptor ionotropic, NMDA 2B [K05210]
- GRIN2C (103086451): glutamate receptor ionotropic, NMDA 2C [K05211]
- GRIN2D (103076743): glutamate receptor ionotropic, NMDA 2D [K05212]
- GRIN3A (103079120): glutamate receptor ionotropic, NMDA 3A [K05213]
- GRIN3B (103086377): glutamate receptor ionotropic, NMDA 3B [K05214]
- P2RX1 (103075554): P2X purinoceptor 1 [K05215]
- P2RX2 (103075363): P2X purinoceptor 2 [K05216]
- P2RX3 (103069544): P2X purinoceptor 3 [K05217]
- P2RX4 (103091066): P2X purinoceptor 4 [K05218]
- P2RX5 (103074692): P2X purinoceptor 5 [K05219]
- P2RX6 (103079189): P2X purinoceptor 6 [K05221]
- POMC (103077184): pro-opiomelanocortin [K05228]
- AGRP (103088644): agouti-related protein [K05231]
- TAC1 (103071635): protachykinin-1 isoform X1 [K05239]
- TAC3 (103074652): tachykinin-3 [K05240]
- TAC4 (103091414): LOW QUALITY PROTEIN: tachykinin-4 [K05241]
- SLC1A1 (103074769): excitatory amino acid transporter 3 [K05612]
- SLC1A2 (103069407): excitatory amino acid transporter 2 [K05613]
- SLC1A3 (103091502): excitatory amino acid transporter 1 isoform X1 [K05614]
- SLC1A6 (103085442): excitatory amino acid transporter 4 [K05617]
- SLC1A7 (103083394): excitatory amino acid transporter 5 [K05618]
- PLCB4 (103078639): 1-phosphatidylinositol 4,5-bisphosphate phosphodiesterase beta-4 isoform X1 [K05858; EC 3.1.4.11]
- PLCB1 (103079287): 1-phosphatidylinositol 4,5-bisphosphate phosphodiesterase beta-1 isoform X1 [K05858; EC 3.1.4.11]
- PLCB3 (103083884): 1-phosphatidylinositol 4,5-bisphosphate phosphodiesterase beta-3 isoform X1 [K05858; EC 3.1.4.11]
- PLCB2 (103086280): 1-phosphatidylinositol 4,5-bisphosphate phosphodiesterase beta-2 [K05858; EC 3.1.4.11]
- GNB3 (103089752): guanine nucleotide-binding protein G(I)/G(S)/G(T) subunit beta-3 [K07825]
- GNG2 (103068747): guanine nucleotide-binding protein G(I)/G(S)/G(O) subunit gamma-2 [K07826]
- ADCY1 (103081539): adenylate cyclase type 1 [K08041; EC 4.6.1.1]
- ADCY2 (103084817): adenylate cyclase type 2 isoform X1 [K08042; EC 4.6.1.1]
- ADCY3 (103076182): adenylate cyclase type 3 [K08043; EC 4.6.1.1]
- ADCY4 (103075499): adenylate cyclase type 4 isoform X1 [K08044; EC 4.6.1.1]
- ADCY5 (103091169): adenylate cyclase type 5 isoform X1 [K08045; EC 4.6.1.1]
- ADCY6 (103075153): adenylate cyclase type 6 isoform X1 [K08046; EC 4.6.1.1]
- ADCY7 (103078677): adenylate cyclase type 7 [K08047; EC 4.6.1.1]
- ADCY8 (103085845): adenylate cyclase type 8 [K08048; EC 4.6.1.1]
- ADCY9 (103070451): adenylate cyclase type 9 [K08049; EC 4.6.1.1]
- SLC18A2 (103075046): synaptic vesicular amine transporter [K08155]
- SLC18A1 (103084206): chromaffin granule amine transporter [K08155]
- P2RY11 (103077281): P2Y purinoceptor 11 [K08387]
- P2RY13 (103083802): P2Y purinoceptor 13 [K08388]
- SLC17A6 (103070744): vesicular glutamate transporter 2 [K12302]
- SLC17A8 (103079899): vesicular glutamate transporter 3 isoform X1 [K12302]
- SLC17A7 (103090329): vesicular glutamate transporter 1 [K12302]
- SLC17A9 (103087027): MFS transporter, ACS family, solute carrier family 17 (sodium-dependent inorganic phosphate cotransporter), member 9 [K12303]
- SLC5A7 (103073226): solute carrier family 5 (high affinity choline transporter), member 7 [K14387]
- SLC18A3 (103089984): vesicular acetylcholine transporter [K14636]
- SLC32A1 (103090618): vesicular inhibitory amino acid transporter [K15015]
- PDYN (103070672): proenkephalin-B [K15840]
- PENK (103076845): proenkephalin-A [K18832]
- PRKCB (103090549): protein kinase C beta type isoform X1 [K19662; EC 2.7.11.13]
- PRKCG (103086653): protein kinase C gamma type [K19663; EC 2.7.11.13]
- PNOC (103079985): LOW QUALITY PROTEIN: prepronociceptin [K25696]
- OGFRL1 (103087467): opioid growth factor receptor-like protein 1-like [K27951]
- OGFR (103087843): opioid growth factor receptor [K27951]

The pathway described above: Neuroactive ligand signaling - Lipotes vexillifer (Yangtze River dolphin)
KEGG pathway lve04082
Class: Environmental Information Processing > Signaling molecules and interaction
